# RNA processing > RNA surveillance > exosome complex > associated co-factor activities > Nuclear Exosome Targeting (NEXT) activation complex > component RBM7

Organism: Cardamine hirsuta
Source: MapMan bin assignment (PLAZA 5.0)

Genes assigned to this bin (1):
- CARHR261150

Identifier: 16.4.1.2.3.2
Parent bin: RNA processing > RNA surveillance > exosome complex > associated co-factor activities > Nuclear Exosome Targeting (NEXT) activation complex
